DTDP-L-rhamnose biosynthesis in Nitrobacter vulgaris

Class: Carbohydrate biosynthesis. Proteins placed by automatic annotation (unreviewed entries).

Member: dTDP-4-dehydrorhamnose 3,5-epimerase (EC 5.1.3.13). Genes: B2M20_03450 (A0A1V4I2G3)
  dTDP-4-dehydro-6-deoxy-alpha-D-glucose = dTDP-4-dehydro-beta-L-rhamnose [RHEA:16969]
Member: dTDP-4-dehydrorhamnose reductase (EC 1.1.1.133). Genes: B2M20_03455 (A0A1V4I1C1)
  dTDP-beta-L-rhamnose + NADP(+) = dTDP-4-dehydro-beta-L-rhamnose + NADPH + H(+) [RHEA:21796]
